crepenynate biosynthesis

Organism: Nelumbo nucifera
Source: SacredlotusCyc enzyme list, placed on PMN pathways by enzyme name (computationally predicted pathway/genome database)

Identifier: PWY-6013
Synonyms: crepenynic acid biosynthesis
Pathway class: Fatty Acid Containing acetylenic bond Biosynthesis; Polyunsaturated Fatty Acid Biosynthesis
Expected taxonomic range: Fungi; Viridiplantae
Expected taxonomic range: Viridiplantae
References: PMID 9572738

Summary (from the reference record of this pathway):
Crepenynic acid is an unusual fatty acid containing a triple bond, acetylenic bond. It was found in high concentration (70%) in Crepis alpina seed oil. Crepenynic acid can be converted by alkali isomerization to 8,10,12-octadecatrienoic acid and C18 cyclohexadiene monocarboxylic acid, which are valuable in high quality coatings lubricants production.

Reactions in order:
1. linoleate + dioxygen + a reduced two electron carrier => crepenynate + H2O + an oxidized electron carrier (EC 1.14.99.33; 1.14.99.33-RXN)
   enzyme: linoleate 12-acetylenase, encoded by LOC104602583, LOC104594909

Genes (2): LOC104602583, LOC104594909
